# Coenzyme metabolism > tetrapyrrol biosynthesis > 5-aminolevulinic acid formation > glutamyl-tRNA reductase regulation

Organism: Trifolium pratense
Source: MapMan bin assignment (PLAZA 5.0)

Coenzyme metabolism > tetrapyrrol biosynthesis > 5-aminolevulinic acid formation > glutamyl-tRNA reductase regulation > regulatory factor (FLU) (1):
- TPR.G29997

Coenzyme metabolism > tetrapyrrol biosynthesis > 5-aminolevulinic acid formation > glutamyl-tRNA reductase regulation > regulatory factor (GluTRBP) (1):
TPR.G38706

Identifier: 7.12.1.3
Parent bin: Coenzyme metabolism > tetrapyrrol biosynthesis > 5-aminolevulinic acid formation
Child terms with annotated genes: Coenzyme metabolism > tetrapyrrol biosynthesis > 5-aminolevulinic acid formation > glutamyl-tRNA reductase regulation > regulatory factor (FLU) (1); Coenzyme metabolism > tetrapyrrol biosynthesis > 5-aminolevulinic acid formation > glutamyl-tRNA reductase regulation > regulatory factor (GluTRBP) (1)
